# Monobactam biosynthesis - Thermosynechococcus sp. NK55
KEGG pathway thn00261
Organism: Thermosynechococcus sp. NK55 (Prokaryotes > Bacteria > Cyanobacteriota > Thermosynechococcus)
Derived from the reference map by orthology, which does not show that the pathway is active here.
Class: Metabolism > Biosynthesis of other secondary metabolites

Reactions
* L-Aspartate => 4-Phospho-L-aspartate. ATP + L-Aspartate <=> ADP + 4-Phospho-L-aspartate (R00480, EC 2.7.2.4). Catalysed by aspartate kinase: lysC (NK55_05840).
* Sulfate => Adenylyl sulfate. ATP + Sulfate <=> Diphosphate + Adenylyl sulfate (R00529, EC 2.7.7.4). Catalysed by sulfate adenylyltransferase: sat (NK55_01935).
* Pyruvate + L-Aspartate 4-semialdehyde => (2S,4S)-4-Hydroxy-2,3,4,5-tetrahydrodipicolinate. L-Aspartate 4-semialdehyde + Pyruvate <=> (2S,4S)-4-Hydroxy-2,3,4,5-tetrahydrodipicolinate + H2O (R10147, EC 4.3.3.7). Catalysed by 4-hydroxy-tetrahydrodipicolinate synthase: dapA (NK55_03900).
* (2S,4S)-4-Hydroxy-2,3,4,5-tetrahydrodipicolinate => 2,3,4,5-Tetrahydrodipicolinate. 2,3,4,5-Tetrahydrodipicolinate + NAD+ + H2O <=> (2S,4S)-4-Hydroxy-2,3,4,5-tetrahydrodipicolinate + NADH + H+ (R04198, EC 1.17.1.8). Catalysed by 4-hydroxy-tetrahydrodipicolinate reductase: dapB (NK55_06625).
* (2S,4S)-4-Hydroxy-2,3,4,5-tetrahydrodipicolinate => 2,3,4,5-Tetrahydrodipicolinate. 2,3,4,5-Tetrahydrodipicolinate + NADP+ + H2O <=> (2S,4S)-4-Hydroxy-2,3,4,5-tetrahydrodipicolinate + NADPH + H+ (R04199, EC 1.17.1.8). Catalysed by 4-hydroxy-tetrahydrodipicolinate reductase: dapB.

Other genes on the map
* asd (NK55_09560): aspartate-semialdehyde dehydrogenase Asd [K00133; EC 1.2.1.11]
